Glutamine biosynthesis in Taylorella asinigenitalis MCE3

Genome GCF_000226625.1 (Betaproteobacteria); 3 of 6 orthologous groups present.

- GdhA, Glutamate dehydrogenase (COG0334; EC 1.4.1.2;EC 1.4.1.4): TASI_RS05680 (WP_014111809.1, 451 aa)
- GlnA, Glutamine synthetase (COG0174; EC 6.3.1.2): TASI_RS05405 (WP_014111757.1, 470 aa)
- GltB2, Glutamate synthase domain 2 (COG0069; EC 1.4.1.13): TASI_RS02885 (WP_014111263.1, 552 aa)
Not found in this genome: GltB1 (COG0067), GltB3 (COG0070), GltD (COG0493)
